L-kynurenine degradation in Stachybotrys chlorohalonatus IBT 40285

Class: Amino-acid degradation. Proteins placed by automatic annotation (unreviewed entries).

Sub-pathway: L-alanine and anthranilate from L-kynurenine
Step 1 of 1: kynureninase (EC 3.7.1.3). Genes: BNA5 (S40285_06627, A0A084R1Q4)
  L-kynurenine + H2O = anthranilate + L-alanine + H(+) [RHEA:16813]
  3-hydroxy-L-kynurenine + H2O = 3-hydroxyanthranilate + L-alanine + H(+) [RHEA:25143]
Step 1 of 1: kynureninase (EC 3.7.1.3). Genes: BNA5 (S40285_07526, A0A084QCY2)
  3-hydroxy-L-kynurenine + H2O = 3-hydroxyanthranilate + L-alanine + H(+) [RHEA:25143]
  L-kynurenine + H2O = anthranilate + L-alanine + H(+) [RHEA:16813]
